One subsystem of AGORA2 Flavobacterium cheniae CGMCC 16844, a genome-scale metabolic model of Flavobacterium cheniae CGMCC 16844, version 2.01: 12 reactions and 16 genes.

1. Carbamoyl-Phosphate Synthase (Glutamine-Hydrolysing), EC 6.3.5.5
   2 ATP + L-glutamine + H2O + Bicarbonate -> 2 ADP + Carbamoyl phosphate + L-glutamate + 2 H+ + phosphate  (cytosol)
   Genes: Flavobacterium_cheniae_CGMCC_16844__.RAST.CDS.649 and Flavobacterium_cheniae_CGMCC_16844__.RAST.CDS.2242

2. aspartate carbamoyltransferase, EC 2.1.3.2
   L-aspartate + Carbamoyl phosphate -> N-Carbamoyl-L-aspartate + H+ + phosphate  (cytosol)
   Genes: Flavobacterium_cheniae_CGMCC_16844__.RAST.CDS.291

3. Dihydroorotase, EC 3.5.2.3
   (S)-dihydroorotate + H2O <-> N-Carbamoyl-L-aspartate + H+  (cytosol)
   Genes: Flavobacterium_cheniae_CGMCC_16844__.RAST.CDS.950 or Flavobacterium_cheniae_CGMCC_16844__.RAST.CDS.1167

4. CTP Synthase (Glutamine), EC 6.3.4.2
   ATP + L-glutamine + H2O + UTP -> ADP + CTP + L-glutamate + 2 H+ + phosphate  (cytosol)
   Genes: Flavobacterium_cheniae_CGMCC_16844__.RAST.CDS.1300

5. dihydoorotic acid dehydrogenase (quinone8), EC 1.3.5.2
   (S)-dihydroorotate + Ubiquinone-8 -> Orotate + Ubiquinol-8  (cytosol)
   Genes: Flavobacterium_cheniae_CGMCC_16844__.RAST.CDS.2125

6. Orotidine-5-phosphate pyrophosphate phosphoribosyltransferase, EC 2.4.2.10
   Orotate + 5-Phospho-alpha-D-ribose 1-diphosphate -> Orotidine 5-phosphate + Diphosphate  (cytosol)
   Genes: Flavobacterium_cheniae_CGMCC_16844__.RAST.CDS.2158

7. Orotidine-5-Phosphate Decarboxylase, EC 4.1.1.23
   H+ + Orotidine 5-phosphate -> CO2 + UMP  (cytosol)
   Genes: Flavobacterium_cheniae_CGMCC_16844__.RAST.CDS.2098

8. dihydroorotic acid (menaquinone-8), EC 1.3.5.2
   (S)-dihydroorotate + Menaquinone 8 -> Menaquinol 8 + Orotate  (cytosol)
   Genes: Flavobacterium_cheniae_CGMCC_16844__.RAST.CDS.2125

9. Uridine Kinase (ATP:Uridine), EC 2.7.1.213, 2.7.1.48
   ATP + Uridine -> ADP + H+ + UMP  (cytosol)
   Genes: Flavobacterium_cheniae_CGMCC_16844__.RAST.CDS.2042

10. uridine kinase (GTP:Uridine), EC 2.7.1.48
   GTP + Uridine -> GDP + H+ + UMP  (cytosol)
   Genes: Flavobacterium_cheniae_CGMCC_16844__.RAST.CDS.2042

11. uridine kinase (ITP:Uridine), EC 2.7.1.48
   ITP(3-) + Uridine -> H+ + IDP(3-) + UMP  (cytosol)
   Genes: Flavobacterium_cheniae_CGMCC_16844__.RAST.CDS.2042

12. yUMP synthetase, EC 4.2.1.70
   alpha-D-Ribose 5-phosphate + uracil <-> H2O + Pseudouridine 5-phosphate  (cytosol)
   Genes: (Flavobacterium_cheniae_CGMCC_16844__.RAST.CDS.372 and Flavobacterium_cheniae_CGMCC_16844__.RAST.CDS.965) or (Flavobacterium_cheniae_CGMCC_16844__.RAST.CDS.1941 and Flavobacterium_cheniae_CGMCC_16844__.RAST.CDS.2169 and unknown gene and Flavobacterium_cheniae_CGMCC_16844__.RAST.CDS.235 and Flavobacterium_cheniae_CGMCC_16844__.RAST.CDS.1751 and unknown gene)

Genes: Flavobacterium_cheniae_CGMCC_16844__.RAST.CDS.291, Flavobacterium_cheniae_CGMCC_16844__.RAST.CDS.649, Flavobacterium_cheniae_CGMCC_16844__.RAST.CDS.2242, Flavobacterium_cheniae_CGMCC_16844__.RAST.CDS.1300, Flavobacterium_cheniae_CGMCC_16844__.RAST.CDS.2125, Flavobacterium_cheniae_CGMCC_16844__.RAST.CDS.950, Flavobacterium_cheniae_CGMCC_16844__.RAST.CDS.1167, Flavobacterium_cheniae_CGMCC_16844__.RAST.CDS.2098, Flavobacterium_cheniae_CGMCC_16844__.RAST.CDS.2158, Flavobacterium_cheniae_CGMCC_16844__.RAST.CDS.2042, Flavobacterium_cheniae_CGMCC_16844__.RAST.CDS.372, Flavobacterium_cheniae_CGMCC_16844__.RAST.CDS.965, Flavobacterium_cheniae_CGMCC_16844__.RAST.CDS.1941, Flavobacterium_cheniae_CGMCC_16844__.RAST.CDS.2169, Flavobacterium_cheniae_CGMCC_16844__.RAST.CDS.235, Flavobacterium_cheniae_CGMCC_16844__.RAST.CDS.1751

Subsystem: Pyrimidine synthesis